Organism: Pectinatus brassicae. Proteins placed by automatic annotation (unreviewed entries).

Member: beta-ketoacyl-[acyl-carrier-protein] synthase III (EC 2.3.1.180); branched-chain beta-ketoacyl-[acyl-carrier-protein] synthase (EC 2.3.1.300). Genes: fabH (HNR32_001209, A0A840UUC6)
  malonyl-[ACP] + acetyl-CoA + H(+) = 3-oxobutanoyl-[ACP] + CO2 + CoA [RHEA:12080]
  2-methylpropanoyl-CoA + malonyl-[ACP] + H(+) = 4-methyl-3-oxopentanoyl-[ACP] + CO2 + CoA [RHEA:42268]
  3-methylbutanoyl-CoA + malonyl-[ACP] + H(+) = 5-methyl-3-oxohexanoyl-[ACP] + CO2 + CoA [RHEA:42272]
  (2S)-2-methylbutanoyl-CoA + malonyl-[ACP] + H(+) = (4S)-4-methyl-3-oxohexanoyl-[ACP] + CO2 + CoA [RHEA:42276]
Member: 3-oxoacyl-[acyl-carrier-protein] reductase (EC 1.1.1.100). Genes: HNR32_001206 (A0A840UPC5)
  a (3R)-hydroxyacyl-[ACP] + NADP(+) = a 3-oxoacyl-[ACP] + NADPH + H(+) [RHEA:17397]
Member: beta-ketoacyl-[acyl-carrier-protein] synthase I (EC 2.3.1.41); beta-ketoacyl-[acyl-carrier-protein] synthase II (EC 2.3.1.179). Genes: HNR32_001203 (A0A840UGC4)
  a fatty acyl-[ACP] + malonyl-[ACP] + H(+) = a 3-oxoacyl-[ACP] + holo-[ACP] + CO2 [RHEA:22836]
  (9Z)-hexadecenoyl-[ACP] + malonyl-[ACP] + H(+) = 3-oxo-(11Z)-octadecenoyl-[ACP] + holo-[ACP] + CO2 [RHEA:55040]
Other members. Genes: acpP (HNR32_001205, A0A840UEC4), HNR32_002127 (A0A840US49)

Pathway: fatty acid biosynthesis (lipid metabolism) in Pectinatus brassicae.
